DUMP biosynthesis in Bacteriovorax stolpii

Class: Pyrimidine metabolism. Proteins placed by automatic annotation (unreviewed entries).

Sub-pathway: dUMP from dCTP (dUTP route)
Step 2 of 2: dUTP diphosphatase (EC 3.6.1.23). Genes: dut (C0V70_08680, A0A2K9NRN6)
  dUTP + H2O = dUMP + diphosphate + H(+) [RHEA:10248]
